Pyruvate fermentation in Shigella boydii CDC 3083-94

Class: Fermentation. Proteins placed by automatic annotation (unreviewed entries).

Sub-pathway: formate from pyruvate
Step 1 of 1: formate C-acetyltransferase (EC 2.3.1.54). Genes: pflB2 (SbBS512_E2425, B2TUH8), pflB1 (SbBS512_E3243, B2U0A2)
  formate + acetyl-CoA = pyruvate + CoA [RHEA:11844]
